23S rRNA modification in Bremerella volcania Pan97

Genome GCF_007748115.1 (Planctomycetota); 6 of 12 orthologous groups present.

- RlmK, 23S rRNA G2069 N7-methylase RlmK or C1962 C5-methylase RlmI (COG1092; EC 2.1.1.264): Pan97_RS06340 (WP_144971281.1, 407 aa), Pan97_RS06665 (WP_144971339.1, 722 aa), Pan97_RS09020 (WP_144971778.1, 289 aa)
- RlmL, 23S rRNA G2445 N2-methylase RlmL (COG0116; EC 2.1.1.173): Pan97_RS06665 (WP_144971339.1, 722 aa)
- RlmN, 23S rRNA A2503 and tRNA A37 adenine C2-methylase RlmN (COG0820; EC 2.1.1.192): Pan97_RS01590 (WP_144970122.1, 354 aa), Pan97_RS24245 (WP_165698954.1, 357 aa)
- RlhA, 23S rRNA C2501 and tRNA U34 5'-hydroxylation protein RlhA/YrrN/YrrO (COG0826): Pan97_RS22775 (WP_144976640.1, 844 aa)
- RluA, 23S rRNA- or tRNA-specific pseudouridine synthase RluA (COG0564; EC 5.4.99.28;EC 5.4.99.29): Pan97_RS10925 (WP_144972442.1, 238 aa), Pan97_RS16050 (WP_144974259.1, 318 aa), Pan97_RS17680 (WP_144974831.1, 249 aa), Pan97_RS17715 (WP_196782142.1, 616 aa)
- YhaM, 23S rRNA maturation 3'-5' exoribonuclease YhaM (COG3481): Pan97_RS06785 (WP_165698642.1, 340 aa), Pan97_RS08785 (WP_144971720.1, 323 aa)
Not found in this genome: RlmE (COG0293), RlmF (COG3129), RlmH (COG1576), RlmJ (COG2961), RlmM (COG2933), MrnC (COG1939)
